L-methionine biosynthesis via salvage pathway in Roseibium alexandrii DFL-11

Class: Amino-acid biosynthesis. Proteins placed by automatic annotation (unreviewed entries).

Sub-pathway: S-methyl-5-thio-alpha-D-ribose 1-phosphate from S-methyl-5'-thioadenosine (phosphorylase route)
Step 1 of 1: S-methyl-5'-thioadenosine phosphorylase (EC 2.4.2.28). Genes: mtnP (SADFL11_5002, A0A5E8H693)
  S-methyl-5'-thioadenosine + phosphate = 5-(methylsulfanyl)-alpha-D-ribose 1-phosphate + adenine [RHEA:11852]

Sub-pathway: L-methionine from S-methyl-5-thio-alpha-D-ribose 1-phosphate
Step 1 of 6: S-methyl-5-thioribose-1-phosphate isomerase (EC 5.3.1.23). Genes: mtnA (SADFL11_3628, A0A5E8H2P6)
  5-(methylsulfanyl)-alpha-D-ribose 1-phosphate = 5-(methylsulfanyl)-D-ribulose 1-phosphate [RHEA:19989]
Step 1 of 6: S-methyl-5-thioribose-1-phosphate isomerase (EC 5.3.1.23). Genes: mtnA (SADFL11_5023, A0A5E8H5L3)
  5-(methylsulfanyl)-alpha-D-ribose 1-phosphate = 5-(methylsulfanyl)-D-ribulose 1-phosphate [RHEA:19989]
  5-deoxy-alpha-D-ribose 1-phosphate = 5-deoxy-D-ribulose 1-phosphate [RHEA:61296]
